Biosynthesis of various plant secondary metabolites - Iamia sp. SCSIO 61187
KEGG pathway iam00999
Organism: Iamia sp. SCSIO 61187 (Prokaryotes > Bacteria > Actinomycetota > Iamia)
Genes are placed on KEGG's reference pathway by orthology. The organism may not use every step.
Class: Metabolism > Biosynthesis of other secondary metabolites

## Reactions
L-Methionine => S-Adenosyl-L-methionine. Orthophosphate + Diphosphate + S-Adenosyl-L-methionine <=> ATP + L-Methionine + H2O (R00177, EC 2.5.1.6). Catalysed by S-adenosylmethionine synthetase: HC251_11985.
cis-beta-D-Glucosyl-2-hydroxycinnamate => cis-2-Hydroxycinnamate. cis-beta-D-Glucosyl-2-hydroxycinnamate + H2O <=> cis-2-Hydroxycinnamate + D-Glucose (R04998, EC 3.2.1.21). Catalysed by beta-glucosidase: HC251_22580; beta-glucosidase: HC251_04065, HC251_05625, HC251_06665.
3-Dehydroshikimate => 3,5-Dehydroshikimate. 3-Dehydroshikimate + NADP+ <=> 3,5-Dehydroshikimate + NADPH + H+ (R12885, EC 1.1.1.25). Catalysed by shikimate dehydrogenase: aroE (HC251_13730).
